# NCF1C
Organism: Homo sapiens
Evidence: text mining, prediction, high-throughput screens or automatic expansion of pathway diagrams; not curated as such by hand
Identifier: A8MVU1
Protein name: Putative neutrophil cytosol factor 1C

Text-mined or predicted regulation:
SPI1 (Transcription factor PU.1) induces transcription of NCF1C [ExTRI; PMID 10542290, 11241298]
HBP1 (HMG box-containing protein 1) induces transcription of NCF1C [ExTRI; PMID 15024088]
IRF1 (Interferon regulatory factor 1) induces transcription of NCF1C [ExTRI; PMID 23548829]
Transcription factors without a cited paper, each regulates transcription of NCF1C: FOXP1 [PAZAR, DoRothEA confidence D]